Organism: Elaeis guineensis
Source: MapMan bin assignment (PLAZA 5.0)

Photophosphorylation (186):
p5.00_sc00001_p0319, p5.00_sc00001_p0518, p5.00_sc00001_p0924, p5.00_sc00002_p0150, p5.00_sc00002_p0276, p5.00_sc00002_p0357, p5.00_sc00002_p0358, p5.00_sc00002_p0456, p5.00_sc00002_p0499, p5.00_sc00003_p0328, p5.00_sc00003_p0336, p5.00_sc00004_p0297, p5.00_sc00004_p0385, p5.00_sc00004_p0406, p5.00_sc00004_p0435, p5.00_sc00005_p0294, p5.00_sc00006_p0009, p5.00_sc00006_p0120, p5.00_sc00007_p0024, p5.00_sc00008_p0136, p5.00_sc00008_p0140, p5.00_sc00008_p0168, p5.00_sc00008_p0228, p5.00_sc00008_p0232, p5.00_sc00009_p0029,
p5.00_sc00010_p0124, p5.00_sc00011_p0166, p5.00_sc00011_p0179, p5.00_sc00012_p0090, p5.00_sc00012_p0161, p5.00_sc00013_p0069, p5.00_sc00013_p0208, p5.00_sc00013_p0227, p5.00_sc00013_p0232, p5.00_sc00014_p0120, p5.00_sc00015_p0072, p5.00_sc00016_p0045, p5.00_sc00016_p0218, p5.00_sc00016_p0220, p5.00_sc00017_p0035, p5.00_sc00017_p0084, p5.00_sc00017_p0134, p5.00_sc00017_p0203, p5.00_sc00017_p0293, p5.00_sc00018_p0123, p5.00_sc00018_p0230, p5.00_sc00020_p0115, p5.00_sc00022_p0037, p5.00_sc00023_p0036, p5.00_sc00023_p0104,
p5.00_sc00023_p0114, p5.00_sc00024_p0069, p5.00_sc00025_p0150, p5.00_sc00026_p0092, p5.00_sc00028_p0003, p5.00_sc00030_p0019, p5.00_sc00032_p0091, p5.00_sc00032_p0101, p5.00_sc00033_p0227, p5.00_sc00034_p0012, p5.00_sc00035_p0015, p5.00_sc00035_p0103, p5.00_sc00036_p0014, p5.00_sc00036_p0081, p5.00_sc00037_p0107, p5.00_sc00038_p0065, p5.00_sc00038_p0163, p5.00_sc00038_p0187, p5.00_sc00038_p0188, p5.00_sc00041_p0010, p5.00_sc00042_p0033, p5.00_sc00045_p0002, p5.00_sc00045_p0053, p5.00_sc00045_p0065, p5.00_sc00045_p0085,
p5.00_sc00049_p0001, p5.00_sc00049_p0053, p5.00_sc00049_p0065, p5.00_sc00049_p0152, p5.00_sc00057_p0070, p5.00_sc00057_p0093, p5.00_sc00060_p0089, p5.00_sc00060_p0103, p5.00_sc00060_p0134, p5.00_sc00061_p0026, p5.00_sc00061_p0048, p5.00_sc00061_p0083, p5.00_sc00062_p0023, p5.00_sc00065_p0040, p5.00_sc00065_p0095, p5.00_sc00067_p0018, p5.00_sc00067_p0019, p5.00_sc00068_p0014, p5.00_sc00068_p0093, p5.00_sc00069_p0027, p5.00_sc00069_p0135, p5.00_sc00069_p0164, p5.00_sc00072_p0011, p5.00_sc00072_p0074, p5.00_sc00073_p0010,
p5.00_sc00075_p0044, p5.00_sc00075_p0131, p5.00_sc00076_p0083, p5.00_sc00077_p0001, p5.00_sc00079_p0002, p5.00_sc00079_p0031, p5.00_sc00080_p0047, p5.00_sc00082_p0001, p5.00_sc00082_p0016, p5.00_sc00083_p0038, p5.00_sc00086_p0044, p5.00_sc00088_p0010, p5.00_sc00089_p0015, p5.00_sc00089_p0016, p5.00_sc00099_p0100, p5.00_sc00100_p0017, p5.00_sc00101_p0020, p5.00_sc00103_p0048, p5.00_sc00105_p0016, p5.00_sc00107_p0002, p5.00_sc00113_p0035, p5.00_sc00116_p0088, p5.00_sc00116_p0093, p5.00_sc00116_p0106, p5.00_sc00118_p0015,
p5.00_sc00121_p0105, p5.00_sc00127_p0083, p5.00_sc00128_p0065, p5.00_sc00128_p0083, p5.00_sc00130_p0033, p5.00_sc00133_p0029, p5.00_sc00134_p0063, p5.00_sc00140_p0004, p5.00_sc00146_p0020, p5.00_sc00154_p0020, p5.00_sc00158_p0029, p5.00_sc00160_p0006, p5.00_sc00161_p0009, p5.00_sc00175_p0031, p5.00_sc00180_p0001, p5.00_sc00181_p0022, p5.00_sc00185_p0005, p5.00_sc00185_p0015, p5.00_sc00187_p0013, p5.00_sc00198_p0039, p5.00_sc00204_p0007, p5.00_sc00208_p0016, p5.00_sc00210_p0023, p5.00_sc00213_p0036, p5.00_sc00214_p0019,
p5.00_sc00231_p0030, p5.00_sc00234_p0005, p5.00_sc00258_p0011, p5.00_sc00271_p0027, p5.00_sc00291_p0028, p5.00_sc00292_p0006, p5.00_sc00292_p0007, p5.00_sc00306_p0016, p5.00_sc00306_p0026, p5.00_sc00360_p0023, p5.00_sc00366_p0001, p5.00_sc00367_p0002, p5.00_sc00395_p0001, p5.00_sc00453_p0004, p5.00_sc00469_p0001, p5.00_sc00547_p0003, p5.00_sc00555_p0002, p5.00_sc00614_p0001, p5.00_sc00644_p0001, p5.00_sc00711_p0001, p5.00_sc00711_p0002, p5.00_sc00807_p0002, p5.00_sc00915_p0001, p5.00_sc00955_p0002, p5.00_sc01160_p0003,
p5.00_sc01183_p0001, p5.00_sc01236_p0002, p5.00_sc01238_p0002, p5.00_sc01293_p0001, p5.00_sc01729_p0001, p5.00_sc02126_p0001, p5.00_sc04947_p0001, p5.00_sc12687_p0001, p5.00_sc17626_p0001, p5.00_sc18086_p0001, p5.00_sc35601_p0001

Calvin cycle (49):
p5.00_sc00001_p0384, p5.00_sc00001_p0505, p5.00_sc00001_p0681, p5.00_sc00001_p0744, p5.00_sc00002_p0049, p5.00_sc00005_p0057, p5.00_sc00012_p0029, p5.00_sc00012_p0176, p5.00_sc00013_p0005, p5.00_sc00013_p0162, p5.00_sc00014_p0040, p5.00_sc00016_p0215, p5.00_sc00020_p0219, p5.00_sc00023_p0195, p5.00_sc00023_p0203, p5.00_sc00035_p0148, p5.00_sc00036_p0021, p5.00_sc00036_p0053, p5.00_sc00042_p0089, p5.00_sc00045_p0200, p5.00_sc00046_p0017, p5.00_sc00058_p0031, p5.00_sc00058_p0057, p5.00_sc00062_p0047, p5.00_sc00064_p0079,
p5.00_sc00069_p0024, p5.00_sc00072_p0066, p5.00_sc00072_p0106, p5.00_sc00075_p0034, p5.00_sc00075_p0044, p5.00_sc00083_p0039, p5.00_sc00084_p0053, p5.00_sc00084_p0126, p5.00_sc00085_p0041, p5.00_sc00085_p0065, p5.00_sc00089_p0015, p5.00_sc00089_p0016, p5.00_sc00095_p0057, p5.00_sc00119_p0028, p5.00_sc00127_p0024, p5.00_sc00127_p0046, p5.00_sc00127_p0091, p5.00_sc00134_p0073, p5.00_sc00149_p0033, p5.00_sc00181_p0022, p5.00_sc00262_p0007, p5.00_sc01038_p0004, p5.00_sc01293_p0001, p5.00_sc07225_p0001

Photorespiration (32):
p5.00_sc00019_p0029, p5.00_sc00075_p0093, p5.00_sc00181_p0023, p5.00_sc00116_p0095, p5.00_sc00012_p0203, p5.00_sc00013_p0133, p5.00_sc00010_p0025, p5.00_sc00010_p0125, p5.00_sc01085_p0002, p5.00_sc00050_p0128, p5.00_sc00002_p0504, p5.00_sc00002_p0018, p5.00_sc00075_p0037, p5.00_sc00045_p0147, p5.00_sc02089_p0001, p5.00_sc00716_p0003, p5.00_sc00032_p0075, p5.00_sc00105_p0031, p5.00_sc00014_p0007, p5.00_sc00026_p0053, p5.00_sc00051_p0023, p5.00_sc00082_p0042, p5.00_sc00028_p0064, p5.00_sc00001_p0408, p5.00_sc00002_p0503,
p5.00_sc00407_p0007, p5.00_sc00230_p0012, p5.00_sc00105_p0032, p5.00_sc00018_p0184, p5.00_sc00006_p0082, p5.00_sc00002_p0048, p5.00_sc00025_p0177

CAM/C4 (9):
p5.00_sc00001_p0219, p5.00_sc00023_p0068, p5.00_sc00036_p0142, p5.00_sc00065_p0078, p5.00_sc00076_p0015, p5.00_sc00116_p0105, p5.00_sc00135_p0069, p5.00_sc00205_p0047, p5.00_sc02105_p0001

Carbon dioxide-bicarbonate interconversion (12):
p5.00_sc00063_p0034, p5.00_sc00001_p0870, p5.00_sc16587_p0001, p5.00_sc00202_p0016, p5.00_sc00085_p0068, p5.00_sc00012_p0062, p5.00_sc00049_p0164, p5.00_sc00273_p0016, p5.00_sc00182_p0081, p5.00_sc00068_p0100, p5.00_sc00167_p0007, p5.00_sc00008_p0246

MapMan bin: Photosynthesis
Identifier: 1
Child terms with annotated genes: Photosynthesis > photophosphorylation (186); Photosynthesis > calvin cycle (49); Photosynthesis > photorespiration (32); Photosynthesis > CAM/C4 photosynthesis (9); Photosynthesis > carbon dioxide-bicarbonate interconversion (12)
